A KEGG organism pathway
Organism: Zymomonas mobilis subsp. mobilis CP4 = NRRL B-14023 (Prokaryotes > Bacteria > Alphaproteobacteria > Zymomonas)
Derived from the reference map by orthology, which does not show that the pathway is active here.

[Reaction sequence 1]
1) L-Aspartate => 4-Phospho-L-aspartate. ATP + L-Aspartate <=> ADP + 4-Phospho-L-aspartate (R00480, EC 2.7.2.4). Catalysed by aspartate kinase: lysC (A265_01507).
2) 4-Phospho-L-aspartate => L-Aspartate 4-semialdehyde. L-Aspartate 4-semialdehyde + Orthophosphate + NADP+ <=> 4-Phospho-L-aspartate + NADPH + H+ (R02291, EC 1.2.1.11). Catalysed by aspartate-semialdehyde dehydrogenase: asd2 (A265_01720).
3) L-Aspartate 4-semialdehyde => (2S,4S)-4-Hydroxy-2,3,4,5-tetrahydrodipicolinate. L-Aspartate 4-semialdehyde + Pyruvate <=> (2S,4S)-4-Hydroxy-2,3,4,5-tetrahydrodipicolinate + H2O (R10147, EC 4.3.3.7). Catalysed by 4-hydroxy-tetrahydrodipicolinate synthase: mosA (A265_00570), dapA (A265_01328).
4) (2S,4S)-4-Hydroxy-2,3,4,5-tetrahydrodipicolinate => 2,3,4,5-Tetrahydrodipicolinate. 2,3,4,5-Tetrahydrodipicolinate + NAD+ + H2O <=> (2S,4S)-4-Hydroxy-2,3,4,5-tetrahydrodipicolinate + NADH + H+ (R04198, EC 1.17.1.8). Catalysed by 4-hydroxy-tetrahydrodipicolinate reductase: dapB (A265_00582). Alternatively: 2,3,4,5-Tetrahydrodipicolinate + NADP+ + H2O <=> (2S,4S)-4-Hydroxy-2,3,4,5-tetrahydrodipicolinate + NADPH + H+ (R04199, EC 1.17.1.8). Catalysed by 4-hydroxy-tetrahydrodipicolinate reductase: dapB.
5) 2,3,4,5-Tetrahydrodipicolinate => N-Succinyl-2-L-amino-6-oxoheptanedioate. Succinyl-CoA + 2,3,4,5-Tetrahydrodipicolinate + H2O <=> CoA + N-Succinyl-2-L-amino-6-oxoheptanedioate (R04365, EC 2.3.1.117). Catalysed by 2,3,4,5-tetrahydropyridine-2,6-dicarboxylate N-succinyltransferase: dapD (A265_00835).
6) N-Succinyl-2-L-amino-6-oxoheptanedioate <=> N-Succinyl-LL-2,6-diaminoheptanedioate. N-Succinyl-LL-2,6-diaminoheptanedioate + 2-Oxoglutarate <=> N-Succinyl-2-L-amino-6-oxoheptanedioate + L-Glutamate (R04475, EC 2.6.1.17). Catalysed by acetylornithine/N-succinyldiaminopimelate aminotransferase: argD (A265_00856).
7) N-Succinyl-LL-2,6-diaminoheptanedioate => LL-2,6-Diaminoheptanedioate. N-Succinyl-LL-2,6-diaminoheptanedioate + H2O <=> Succinate + LL-2,6-Diaminoheptanedioate (R02734, EC 3.5.1.18). Catalysed by succinyl-diaminopimelate desuccinylase: dapE (A265_01528).
8) LL-2,6-Diaminoheptanedioate <=> meso-2,6-Diaminoheptanedioate (R02735, EC 5.1.1.7). Catalysed by diaminopimelate epimerase: dapF (A265_00252).
9) meso-2,6-Diaminoheptanedioate => L-Lysine. meso-2,6-Diaminoheptanedioate <=> L-Lysine + CO2 (R00451, EC 4.1.1.20). Catalysed by diaminopimelate decarboxylase: lysA (A265_01402).

[Further reactions]
  meso-2,6-Diaminoheptanedioate => UDP-N-acetylmuramoyl-L-alanyl-gamma-D-glutamyl-meso-2,6-diaminopimelate. ATP + UDP-N-acetylmuramoyl-L-alanyl-D-glutamate + meso-2,6-Diaminoheptanedioate <=> ADP + Orthophosphate + UDP-N-acetylmuramoyl-L-alanyl-gamma-D-glutamyl-meso-2,6-diaminopimelate (R02788, EC 6.3.2.13). Catalysed by UDP-N-acetylmuramoyl-L-alanyl-D-glutamate--2,6-diaminopimelate ligase: murE (A265_00476).
  UDP-N-acetylmuramoyl-L-alanyl-gamma-D-glutamyl-meso-2,6-diaminopimelate => UDP-N-acetylmuramoyl-L-alanyl-D-glutamyl-6-carboxy-L-lysyl-D-alanyl-D-alanine. ATP + UDP-N-acetylmuramoyl-L-alanyl-gamma-D-glutamyl-meso-2,6-diaminopimelate + D-Alanyl-D-alanine <=> ADP + Orthophosphate + UDP-N-acetylmuramoyl-L-alanyl-D-glutamyl-6-carboxy-L-lysyl-D-alanyl-D-alanine (R04617, EC 6.3.2.10). Catalysed by UDP-N-acetylmuramoyl-tripeptide--D-alanyl-D-alanine ligase: murF (A265_00475).
  L-Homoserine <=> L-Aspartate 4-semialdehyde. L-Homoserine + NAD+ <=> L-Aspartate 4-semialdehyde + NADH + H+ (R01773, EC 1.1.1.3). Catalysed by homoserine dehydrogenase: hom (A265_00790).
  L-Homoserine <=> L-Aspartate 4-semialdehyde. L-Homoserine + NADP+ <=> L-Aspartate 4-semialdehyde + NADPH + H+ (R01775, EC 1.1.1.3). Catalysed by homoserine dehydrogenase: hom.

This pathway is Lysine biosynthesis - Zymomonas mobilis subsp. mobilis CP4 = NRRL B-14023.
KEGG pathway zmc00300
Class: Metabolism > Amino acid metabolism

[Modules complete in this genome]
  Lysine biosynthesis, succinyl-DAP pathway, aspartate => lysine (M00016)
